Organism: Actinomadura rayongensis. Proteins placed by automatic annotation (unreviewed entries).

Sub-pathway: heme O from protoheme
Step 1 of 1: heme o synthase (EC 2.5.1.141). Genes: ctaB (GQ466_26790, A0A6I4WFK0)
  heme b + (2E,6E)-farnesyl diphosphate + H2O = Fe(II)-heme o + diphosphate [RHEA:28070]

Pathway: heme O biosynthesis (porphyrin-containing compound metabolism) in Actinomadura rayongensis.
